# Fructose and mannose metabolism - Corynebacterium pseudogenitalium
KEGG pathway cpsl00051
Organism: Corynebacterium pseudogenitalium (Prokaryotes > Bacteria > Actinomycetota > Corynebacterium)
The steps and any description are KEGG's general ones. This genome's genes are matched to them by orthology.
Only part of this genome's gene assignments is listed here.
Class: Metabolism > Carbohydrate metabolism

GDP-Man biosynthesis, Fru-6P => GDP-Man (module M01000, complete in this genome):
Step 1: D-Fructose 6-phosphate <=> D-Mannose 6-phosphate. D-Mannose 6-phosphate <=> D-Fructose 6-phosphate (R00772, EC 5.3.1.8). Catalysed by mannose-6-phosphate isomerase: manA (KBP54_02765).
Step 2: D-Mannose 6-phosphate <=> D-Mannose 1-phosphate (R01818, EC 5.4.2.8). Catalysed by phosphomannomutase: KBP54_02760, KBP54_08705.
Step 3: D-Mannose 1-phosphate => GDP-mannose. GTP + D-Mannose 1-phosphate <=> Diphosphate + GDP-mannose (R00885, EC 2.7.7.13). Catalysed by mannose-1-phosphate guanylyltransferase: KBP54_02740.

Further reactions:
  D-Fructose => D-Fructose 6-phosphate. ATP + D-Fructose <=> ADP + D-Fructose 6-phosphate (R00760, EC 2.7.1.4). Catalysed by fructokinase: KBP54_02000.
  D-Fructose 6-phosphate => D-Fructose 1,6-bisphosphate. ATP + D-Fructose 6-phosphate <=> ADP + D-Fructose 1,6-bisphosphate (R00756, EC 2.7.1.11). Catalysed by ATP-dependent phosphofructokinase / diphosphate-dependent phosphofructokinase: KBP54_05095.
  D-Fructose 1,6-bisphosphate => D-Fructose 6-phosphate. D-Fructose 1,6-bisphosphate + H2O <=> D-Fructose 6-phosphate + Orthophosphate (R00762, EC 3.1.3.11). Catalysed by fructose-1,6-bisphosphatase II: glpX (KBP54_04085).
  D-Fructose 6-phosphate <=> D-Fructose 1,6-bisphosphate. Diphosphate + D-Fructose 6-phosphate <=> Orthophosphate + D-Fructose 1,6-bisphosphate (R00764, EC 2.7.1.90). Catalysed by ATP-dependent phosphofructokinase / diphosphate-dependent phosphofructokinase: KBP54_05095.
  D-Fructose 1,6-bisphosphate <=> D-Glyceraldehyde 3-phosphate. D-Fructose 1,6-bisphosphate <=> Glycerone phosphate + D-Glyceraldehyde 3-phosphate (R01068, EC 4.1.2.13). Catalysed by fructose-bisphosphate aldolase, class II: fbaA (KBP54_09780).
  D-Glyceraldehyde 3-phosphate <=> Glycerone phosphate (R01015, EC 5.3.1.1). Catalysed by triosephosphate isomerase (TIM): tpiA (KBP54_06110).
  D-Fructose 1-phosphate <=> Glycerone phosphate + D-Glyceraldehyde (R02568, EC 4.1.2.13). Catalysed by fructose-bisphosphate aldolase, class II: fbaA.
  D-Fructose 1-phosphate => D-Fructose 1,6-bisphosphate. ATP + D-Fructose 1-phosphate <=> ADP + D-Fructose 1,6-bisphosphate (R13203, EC 2.7.1.56). Catalysed by 1-phosphofructokinase: KBP54_06665.

Modules complete in this genome:
  GDP-Man biosynthesis, Fru-6P => GDP-Man (M01000)
